# Cell cycle organisation > organellar DNA replication > DNA gyrase complex > subunit A

Organism: Erigeron canadensis
Source: MapMan bin assignment (PLAZA 5.0)

Genes assigned to this bin (1):
- ECA238G1701

Identifier: 13.5.3.1
Parent bin: Cell cycle organisation > organellar DNA replication > DNA gyrase complex
